Purine nucleoside salvage in Streptococcus pluranimalium

Class: Purine metabolism. Proteins placed by automatic annotation (unreviewed entries).

Member: purine-nucleoside phosphorylase (EC 2.4.2.1). Genes: C0J00_04545 (A0A2L0D419)
  a purine 2'-deoxy-D-ribonucleoside + phosphate = a purine nucleobase + 2-deoxy-alpha-D-ribose 1-phosphate [RHEA:36431]
